NAD(+) biosynthesis in Thermococcus profundus

Class: Cofactor biosynthesis. Proteins placed by automatic annotation (unreviewed entries).

Sub-pathway: NAD(+) from deamido-NAD(+) (ammonia route)
Step 1 of 1: NAD(+) synthase (EC 6.3.1.5). Genes: nadE (A3L09_01175, A0A2Z2M6J6)
  deamido-NAD(+) + NH4(+) + ATP = AMP + diphosphate + NAD(+) + H(+) [RHEA:21188]

Sub-pathway: NAD(+) from nicotinamide D-ribonucleotide
Step 1 of 1: nicotinamide-nucleotide adenylyltransferase (EC 2.7.7.1). Genes: A3L09_04005 (A0A2Z2M9Q1)
  beta-nicotinamide D-ribonucleotide + ATP + H(+) = diphosphate + NAD(+) [RHEA:21360]

Sub-pathway: iminoaspartate from L-aspartate (oxidase route)
Step 1 of 1: L-aspartate oxidase (EC 1.4.3.16). Genes: A3L09_09200 (A0A2Z2MCZ8)
  L-aspartate + O2 = iminosuccinate + H2O2 [RHEA:25876]

Sub-pathway: nicotinate D-ribonucleotide from nicotinate
Step 1 of 1: nicotinate phosphoribosyltransferase (EC 6.3.4.21). Genes: A3L09_00340 (A0A2Z2MB99)
  5-phospho-alpha-D-ribose 1-diphosphate + nicotinate + ATP + H2O = nicotinate beta-D-ribonucleotide + ADP + phosphate + diphosphate [RHEA:36163]

Sub-pathway: quinolinate from iminoaspartate
Step 1 of 1: quinolinate synthase (EC 2.5.1.72). Genes: nadA (A3L09_09215, A0A2Z2MC56)
  iminosuccinate + dihydroxyacetone phosphate = quinolinate + phosphate + 2 H2O + H(+) [RHEA:25888]

Sub-pathway: nicotinate D-ribonucleotide from quinolinate
Step 1 of 1: nicotinate-nucleotide diphosphorylase (carboxylating) (EC 2.4.2.19). Genes: A3L09_09225 (A0A2Z2MNE3)
  nicotinate beta-D-ribonucleotide + CO2 + diphosphate = quinolinate + 5-phospho-alpha-D-ribose 1-diphosphate + 2 H(+) [RHEA:12733]
